Organism: Zea mays
Source: MapMan bin assignment (MapMan store resource 537)

Genes assigned to this bin (1):
- LOC103649574 (phosphoacetylglucosamine mutase)

MapMan bin: Carbohydrate metabolism > nucleotide sugar biosynthesis > UDP-N-acetylglucosamine biosynthesis > de novo biosynthesis > N-acetylglucosamine-phosphate mutase
Identifier: 3.13.9.1.3
Parent bin: Carbohydrate metabolism > nucleotide sugar biosynthesis > UDP-N-acetylglucosamine biosynthesis > de novo biosynthesis
